L-histidine degradation into L-glutamate in Asanoa hainanensis

Class: Amino-acid degradation. Proteins placed by automatic annotation (unreviewed entries).

Sub-pathway: N-formimidoyl-L-glutamate from L-histidine
Step 1 of 3: histidine ammonia-lyase (EC 4.3.1.3). Genes: SAMN05421812_102559 (A0A239IU67)
  L-histidine = trans-urocanate + NH4(+) [RHEA:21232]
Step 2 of 3: urocanate hydratase (EC 4.2.1.49). Genes: hutU (SAMN05421812_102563, A0A239IUG2)
  4-imidazolone-5-propanoate = trans-urocanate + H2O [RHEA:13101]
Step 3 of 3: imidazolonepropionase (EC 3.5.2.7). Genes: hutI (SAMN05421812_102560, A0A239ITQ4)
  4-imidazolone-5-propanoate + H2O = N-formimidoyl-L-glutamate [RHEA:23660]
